Prostate cancer - Macaca mulatta (rhesus monkey)
KEGG pathway mcc05215
Organism: Macaca mulatta (rhesus monkey) (Eukaryotes > Animals > Mammals > Primates)
Derived from the reference map by orthology, which does not show that the pathway is active here.
Class: Human Diseases > Cancer: specific types

Prostate cancer constitutes a major health problem in Western countries. It is the most frequently diagnosed cancer among men and the second leading cause of male cancer deaths. The identification of key molecular alterations in prostate-cancer cells implicates carcinogen defenses (GSTP1), growth-factor-signaling pathways (NKX3.1, PTEN, and p27), and androgens (AR) as critical determinants of the phenotype of prostate-cancer cells. Glutathione S-transferases (GSTP1) are detoxifying enzymes. Cells of prostatic intraepithelial neoplasia, devoid of GSTP1, undergo genomic damage mediated by carcinogens. NKX3.1, PTEN, and p27 regulate the growth and survival of prostate cells in the normal prostate. Inadequate levels of PTEN and NKX3.1 lead to a reduction in p27 levels and to increased proliferation and decreased apoptosis. Androgen receptor (AR) is a transcription factor that is normally activated by its androgen ligand. During androgen withdrawal therapy, the AR signal transduction pathway also could be activated by amplification of the AR gene, by AR gene mutations, or by altered activity of AR coactivators. Through these mechanisms, tumor cells lead to the emergence of androgen-independent prostate cancer.

Interactions and regulation (reference wiring, genes placed by orthology)
  Key: -> activation, -| inhibition, => induced expression, =| repressed expression, --- binding, -+- dissociation, ..> indirect effect, -/- lost interaction, ... state change.
  GSTP1 -/- 2-Amino-1-methyl-6-phenylimidazo[4,5-b]pyridine
  CDKN1B -/- the complex of CDK2 + CCNE2/CCNE1
  the complex of CDK2 + CCNE2/CCNE1 phosphorylates RB1
  PTEN -/- Phosphatidylinositol-3,4,5-trisphosphate
  NKX3-1 -/- AKT1/AKT2/AKT3
  AKT1/AKT2/AKT3 -> MDM2; CHUK/IKBKB/IKBKG; MTOR (phosphorylation)
  AKT1/AKT2/AKT3 -| CASP9; BAD; FOXO1; CDKN1A; CDKN1B; GSK3B (phosphorylation)
  CHUK/IKBKB/IKBKG phosphorylates NFKBIA
  MDM2 -| TP53
  GSK3B -| ATF4 group (ATF4, CREB1, CREB5, CREB3, CREB3L1, CREB3L2, CREB3L4, CREB3L3); CTNNB1 (phosphorylation)
  ATF4 group -| CREBBP/EP300
  CREBBP/EP300 -/- TP53
  CTNNB1 -| CREBBP/EP300
  CTNNB1 -> TCF7 group (TCF7, TCF7L1, TCF7L2, LEF1)
  TCF7 group => CCND1
  E2F1/E2F2/E2F3 -+- RB1
  EGF group (EGF, PDGFA, PDGFB, INS, PDGFC, PDGFD, IGF1, TGFA) -> EGFR group (EGFR, FGFR1, PDGFRA, ERBB2, INSRR, IGF1R, PDGFRB, FGFR2)
  EGFR group -> PIK3CA group (PIK3CA, PIK3CD, PIK3CB, PIK3R1, PIK3R3, PIK3R2); GRB2
  PIK3CA group -> PDPK1; AKT1/AKT2/AKT3 via Phosphatidylinositol-3,4,5-trisphosphate
  PDPK1 -> AKT1/AKT2/AKT3 (phosphorylation)
  GRB2 -> SOS2/SOS1
  SOS2/SOS1 -> HRAS/KRAS/NRAS
  HRAS/KRAS/NRAS -> BRAF/RAF1/ARAF
  BRAF/RAF1/ARAF -> MAP2K1/MAP2K2 (phosphorylation)
  MAP2K1/MAP2K2 -> MAPK1/MAPK3 (phosphorylation)
  MAPK1/MAPK3 ..> AR
  AR => KLK3
  NFKB1/RELA -+- NFKBIA
  NFKB1/RELA => BCL2
  Dihydrotestosterone -> the complex of AR + HSP90AB1/HSP90AA1/HSP90B1
  the complex of AR + HSP90AB1/HSP90AA1/HSP90B1 -> AR
  Testosterone -> the complex of AR + HSP90AB1/HSP90AA1/HSP90B1
  Progesterone/Flutamide/Estradiol-17beta -> the complex of AR + HSP90AB1/HSP90AA1/HSP90B1

Genes
  MTOR (106992736): serine/threonine-protein kinase mTOR [K07203; EC 2.7.11.1]
  CTNNB1 (574265): catenin beta-1 [K02105]
  AR (574293): androgen receptor [K08557]
  CCND1 (574320): G1/S-specific cyclin-D1 [K04503]
  EGFR (613027): epidermal growth factor receptor isoform X1 [K04361; EC 2.7.10.1]
  TGFA (613031): protransforming growth factor alpha isoform X2 [K08774]
  ERG (693300): transcriptional regulator ERG isoform X2 [K09435]
  BRAF (693554): serine/threonine-protein kinase B-raf isoform X1 [K04365; EC 2.7.11.1]
  CASP9 (694544): caspase-9 [K04399; EC 3.4.22.62]
  TCF7L1 (694560): transcription factor 7-like 1 isoform X2 [K04490]
  RAF1 (694725): RAF proto-oncogene serine/threonine-protein kinase [K04366; EC 2.7.11.1]
  NFKBIA (695335): NF-kappa-B inhibitor alpha [K04734]
  LEF1 (695776): lymphoid enhancer-binding factor 1 isoform X3 [K04492]
  CREB3 (696350): cyclic AMP-responsive element-binding protein 3 [K09048]
  PDGFRA (697002): platelet-derived growth factor receptor alpha [K04363; EC 2.7.10.1]
  CDKN1B (697188): cyclin-dependent kinase inhibitor 1B [K06624]
  PDPK1 (697523): 3-phosphoinositide-dependent protein kinase 1 isoform X2 [K06276; EC 2.7.11.1]
  ERBB2 (697573): receptor tyrosine-protein kinase erbB-2 isoform X1 [K05083; EC 2.7.10.1]
  CREB5 (697718): cyclic AMP-responsive element-binding protein 5 isoform X1 [K09047]
  AKT1 (697747): RAC-alpha serine/threonine-protein kinase [K04456; EC 2.7.11.1]
  IGF1 (698444): insulin-like growth factor I precursor [K05459]
  MAPK1 (698569): mitogen-activated protein kinase 1 [K04371; EC 2.7.11.24]
  EGF (698619): pro-epidermal growth factor isoform X2 [K04357]
  GRM1 (698736): metabotropic glutamate receptor 1 precursor [K04603]
  HRAS (698830): GTPase HRas [K02833]
  PIK3R1 (698996): phosphatidylinositol 3-kinase regulatory subunit alpha [K02649]
  HSP90B1 (699568): endoplasmin precursor [K09487]
  FOXO1 (700030): forkhead box protein O1 [K07201]
  FGFR1 (700126): fibroblast growth factor receptor 1 precursor [K04362; EC 2.7.10.1]
  PDGFC (700236): platelet-derived growth factor C [K05450]
  CCNE2 (700382): G1/S-specific cyclin-E2 isoform X2 [K06626]
  CCNE1 (700589): G1/S-specific cyclin-E1 isoform X1 [K06626]
  AKT2 (700591): RAC-beta serine/threonine-protein kinase [K04456; EC 2.7.11.1]
  ETV5 (700907): ETS translocation variant 5 isoform X1 [K15593]
  ZEB1 (701157): zinc finger E-box-binding homeobox 1 isoform X1 [K09299]
  IKBKG (701237): NF-kappa-B essential modulator isoform X1 [K07210]
  TCF7L2 (701759): transcription factor 7-like 2 isoform X9 [K04491]
  GRB2 (702041): growth factor receptor-bound protein 2 [K04364]
  HSP90AB1 (702293): heat shock protein HSP 90-beta [K04079]
  PDGFB (703173): platelet-derived growth factor subunit B [K17386]
  MMP3 (703762): stromelysin-1 [K01394; EC 3.4.24.17]
  ATF4 (703965): cyclic AMP-dependent transcription factor ATF-4 [K04374]
  PDGFD (704310): platelet-derived growth factor D isoform X2 [K05450]
  CREBBP (704331): CREB-binding protein [K04498; EC 2.3.1.48]
  PLAT (704475): tissue-type plasminogen activator [K01343; EC 3.4.21.68]
  INS (704534): insulin [K04526]
  SPINT1 (704578): LOW QUALITY PROTEIN: kunitz-type protease inhibitor 1 [K15619]
  IKBKB (704683): inhibitor of nuclear factor kappa-B kinase subunit beta [K07209; EC 2.7.11.10]
  RB1 (704871): retinoblastoma-associated protein [K06618]
  PTEN (705121): phosphatidylinositol 3,4,5-trisphosphate 3-phosphatase and dual-specificity protein phosphatase PTEN [K01110; EC 3.1.3.16, 3.1.3.48, 3.1.3.67]
  GRM5 (705445): metabotropic glutamate receptor 5 isoform X1 [K04604]
  SOS2 (705601): son of sevenless homolog 2 [K03099]
  SRD5A2 (705676): 3-oxo-5-alpha-steroid 4-dehydrogenase 2 [K12344; EC 1.3.1.22]
  PLAU (705853): urokinase-type plasminogen activator isoform X1 [K01348; EC 3.4.21.73]
  EP300 (706258): histone acetyltransferase p300 [K04498; EC 2.3.1.48]
  ARAF (707169): serine/threonine-protein kinase A-Raf [K08845; EC 2.7.11.1]
  PIK3R3 (707310): phosphatidylinositol 3-kinase regulatory subunit gamma [K02649]
  BCL2 (707407): apoptosis regulator Bcl-2 [K02161]
  FOLH1 (707714): putative N-acetylated-alpha-linked acidic dipeptidase isoform X1 [K14592; EC 3.4.17.21]
  PDGFA (707725): platelet-derived growth factor subunit A isoform X1 [K04359]
  KRAS (707977): GTPase KRas [K07827]
  MMP9 (708084): matrix metalloproteinase-9 precursor [K01403; EC 3.4.24.35]
  IGF1R (708227): insulin-like growth factor 1 receptor precursor [K05087; EC 2.7.10.1]
  HSP90AA1 (708431): heat shock protein 90kDa alpha (cytosolic), class A member 1 [K04079]
  CREB1 (708717): cyclic AMP-responsive element-binding protein 1 [K05870]
  SLC46A1 (708727): proton-coupled folate transporter [K14613]
  MAPK3 (708938): mitogen-activated protein kinase 3 isoform X1 [K04371; EC 2.7.11.24]
  NRAS (709089): GTPase NRas [K07828]
  CHUK (709511): inhibitor of nuclear factor kappa-B kinase subunit alpha isoform X3 [K04467; EC 2.7.11.10]
  PIK3CA (709959): phosphatidylinositol 4,5-bisphosphate 3-kinase catalytic subunit alpha isoform [K00922; EC 2.7.1.153]
  E2F2 (710200): transcription factor E2F2 [K09389]
  TCF7 (710234): transcription factor 7 isoform X3 [K02620]
  NFKB1 (710324): nuclear factor NF-kappa-B p105 subunit [K02580]
  MAP2K1 (710415): dual specificity mitogen-activated protein kinase kinase 1 [K04368; EC 2.7.12.2]
  PIK3CD (710552): phosphatidylinositol 4,5-bisphosphate 3-kinase catalytic subunit delta isoform isoform X1 [K00922; EC 2.7.1.153]
  NKX3-1 (710591): homeobox protein Nkx-3.1 [K09348]
  CDK2 (711002): cyclin-dependent kinase 2 isoform X2 [K02206; EC 2.7.11.22]
  PDGFRB (711353): platelet-derived growth factor receptor beta [K05089; EC 2.7.10.1]
  IL1R2 (711638): interleukin-1 receptor type 2 precursor [K04387]
  GSK3B (713114): glycogen synthase kinase-3 beta isoform X1 [K03083; EC 2.7.11.26]
  CREB3L1 (713391): cyclic AMP-responsive element-binding protein 3-like protein 1 isoform X1 [K09048]
  SOS1 (713777): son of sevenless homolog 1 isoform X1 [K03099]
  E2F3 (713904): transcription factor E2F3 isoform X1 [K06620]
  E2F1 (714126): transcription factor E2F1 [K17454]
  AKT3 (714717): RAC-gamma serine/threonine-protein kinase [K04456; EC 2.7.11.1]
  CREB3L2 (714981): cyclic AMP-responsive element-binding protein 3-like protein 2 [K09048]
  TMPRSS2 (715138): transmembrane protease serine 2 isoform X3 [K09633; EC 3.4.21.122]
  RELA (715919): transcription factor p65 isoform X1 [K04735]
  FGFR2 (715949): fibroblast growth factor receptor 2 isoform X1 [K05093; EC 2.7.10.1]
  CREB3L4 (715951): cyclic AMP-responsive element-binding protein 3-like protein 4 [K09048]
  PIK3CB (716098): phosphatidylinositol 4,5-bisphosphate 3-kinase catalytic subunit beta isoform isoform X1 [K00922; EC 2.7.1.153]
  TP53 (716170): cellular tumor antigen p53 [K04451]
  BAD (717740): bcl2-associated agonist of cell death [K02158]
  MDM2 (718284): E3 ubiquitin-protein ligase Mdm2 [K06643; EC 2.3.2.27]
  718347: LOW QUALITY PROTEIN: folate receptor gamma-like [K13649]
  718378: folate receptor gamma-like [K13649]
  FOLR1 (718388): folate receptor alpha precursor [K13649]
  FOLR2 (718405): folate receptor beta precursor [K13649]
  INSRR (718670): insulin receptor-related protein isoform X1 [K05086; EC 2.7.10.1]
  CDKN1A (719199): cyclin-dependent kinase inhibitor 1 [K06625]
  PIK3R2 (719367): phosphatidylinositol 3-kinase regulatory subunit beta [K02649]
  KLK3 (719444): prostate-specific antigen precursor [K01351; EC 3.4.21.77]
  GSTP1 (721704): glutathione S-transferase P [K23790; EC 2.5.1.18]
  MAP2K2 (721821): dual specificity mitogen-activated protein kinase kinase 2 isoform X1 [K04369; EC 2.7.12.2]
  CREB3L3 (721825): cyclic AMP-responsive element-binding protein 3-like protein 3 isoform X1 [K09048]
  SLC19A1 (721917): folate transporter 1 [K14609]

Compounds on the reference map, across all species
L-Glutamate; Androstenedione; Progesterone; Folate; Testosterone; Cortisol; Cortisone; Estradiol-17beta; N-Acetyl-L-aspartate; Dehydroepiandrosterone; Dihydrotestosterone; Phosphatidylinositol-3,4,5-trisphosphate; Flutamide; N-Acetylaspartylglutamate; 2-Amino-1-methyl-6-phenylimidazo[4,5-b]pyridine

Diseases
  Prostate cancer (H00024)

Related pathways
  Steroid hormone biosynthesis; MAPK signaling pathway; Cytokine-cytokine receptor interaction; Cell cycle; p53 signaling pathway; PI3K-Akt signaling pathway; Apoptosis; Folate transport and metabolism; Transcriptional misregulation in cancer

References
  Nelson WG et al. Prostate cancer. N Engl J Med 349:366-81 (2003) doi:10.1056/NEJMra021562
  Li L et al. The emerging role of the PI3-K-Akt pathway in prostate cancer progression. Prostate Cancer Prostatic Dis 8:108-18 (2005) doi:10.1038/sj.pcan.4500776
  Pienta KJ and Bradley D. Mechanisms underlying the development of androgen-independent prostate cancer. Clin Cancer Res 12:1665-71 (2006) doi:10.1158/1078-0432.CCR-06-0067
  Feldman BJ and Feldman D. The development of androgen-independent prostate cancer. Nat Rev Cancer 1:34-45 (2001) doi:10.1038/35094009
  Heinlein CA and Chang C. Androgen receptor in prostate cancer. Endocr Rev 25:276-308 (2004) doi:10.1210/er.2002-0032
  Koivisto P et al. Androgen receptor gene and hormonal therapy failure of prostate cancer. Am J Pathol 152:1-9 (1998) PMID:9422516
  Zhao XY et al. Glucocorticoids can promote androgen-independent growth of prostate cancer cells through a mutated androgen receptor. Nat Med 6:703-6 (2000) doi:10.1038/76287
  Macri E and Loda M. Role of p27 in prostate carcinogenesis. Cancer Metastasis Rev 17:337-44 (1998) doi:10.1023/A:1006133620914
  Steers WD. 5alpha-reductase activity in the prostate. Urology 58:17-24; discussion 24 (2001) doi:10.1016/S0090-4295(01)01299-7
  Lin D et al. Effects of human and rat glutathione S-transferases on the covalent DNA binding of the N-acetoxy derivatives of heterocyclic amine carcinogens in vitro: a possible mechanism of organ specificity in their carcinogenesis. Cancer Res 54:4920-6 (1994) PMID:8069858
  Grimes CA and Jope RS. The multifaceted roles of glycogen synthase kinase 3beta in cellular signaling. Prog Neurobiol 65:391-426 (2001) doi:10.1016/S0301-0082(01)00011-9
  Leshem O et al. TMPRSS2/ERG promotes epithelial to mesenchymal transition through the ZEB1/ZEB2 axis in a prostate cancer model. PLoS One 6:e21650 (2011) doi:10.1371/journal.pone.0021650
  Yu J et al. An integrated network of androgen receptor, polycomb, and TMPRSS2-ERG gene fusions in prostate cancer progression. Cancer Cell 17:443-54 (2010) doi:10.1016/j.ccr.2010.03.018
  Squire JA. TMPRSS2-ERG and PTEN loss in prostate cancer. Nat Genet 41:509-10 (2009) doi:10.1038/ng0509-509
  Adamo P and Ladomery MR. The oncogene ERG: a key factor in prostate cancer. Oncogene 35:403-14 (2016) doi:10.1038/onc.2015.109
  Burdova A et al. TMPRSS2-ERG gene fusion in prostate cancer. Biomed Pap Med Fac Univ Palacky Olomouc Czech Repub 158:502-10 (2014) doi:10.5507/bp.2014.065
  Helgeson BE et al. Characterization of TMPRSS2:ETV5 and SLC45A3:ETV5 gene fusions in prostate cancer. Cancer Res 68:73-80 (2008) doi:10.1158/0008-5472.CAN-07-5352
  Kim H et al. Estradiol-ERbeta2 signaling axis confers growth and migration of CRPC cells through TMPRSS2-ETV5 gene fusion. Oncotarget 8:62820-62833 (2017) doi:10.18632/oncotarget.11355
  Bakht MK and Beltran H. Biological determinants of PSMA expression, regulation and heterogeneity in prostate cancer. Nat Rev Urol 22:26-45 (2025) doi:10.1038/s41585-024-00900-z
